Bradi3g52500 targets
Brachypodium distachyon, PlantRegMap

Method: promoter motif matches that lie in conserved elements or pass the FunTFBS conservation filter

Targets with a functional binding site (FunTFBS) (17):
Bradi1g76010 Bradi3g52553 Bradi2g24300 Bradi2g33080 Bradi3g08530 Bradi4g41150 Bradi3g52560 Bradi2g09540 Bradi4g03166 Bradi5g20520 Bradi2g34900 Bradi1g11795 Bradi5g11870 Bradi3g56132 Bradi2g33090 Bradi4g09170 Bradi3g37463

Targets with a motif in a conserved element (66):
Bradi1g00360, Bradi1g04625, Bradi1g20311, Bradi1g22556, Bradi1g23400, Bradi1g26350, Bradi1g26930, Bradi1g36455, Bradi1g39201, Bradi1g42930, Bradi1g47512, Bradi1g47515, Bradi1g56616, Bradi1g58471, Bradi1g58687, Bradi1g60310, Bradi1g60921, Bradi1g61620, Bradi1g63083, Bradi1g70724, Bradi1g72700, Bradi1g78082, Bradi2g03320, Bradi2g12400, Bradi2g13101,
Bradi2g18330, Bradi2g20966, Bradi2g22645, Bradi2g34520, Bradi2g42285, Bradi2g42665, Bradi2g44515, Bradi2g45490, Bradi2g46400, Bradi2g47155, Bradi2g50350, Bradi2g51480, Bradi2g53630, Bradi2g53640, Bradi2g55567, Bradi2g57537, Bradi2g57867, Bradi2g58290, Bradi2g60670, Bradi3g02795, Bradi3g10815, Bradi3g10830, Bradi3g17165, Bradi3g19077, Bradi3g21597,
Bradi3g31585, Bradi3g37311, Bradi3g40672, Bradi3g50377, Bradi3g50715, Bradi3g56546, Bradi3g58120, Bradi4g01887, Bradi4g03867, Bradi4g17790, Bradi4g27530, Bradi4g30670, Bradi4g31800, Bradi4g35040, Bradi5g22590, Bradi5g23847
